AMP biosynthesis via de novo pathway in Nitrincola tibetensis

Class: Purine metabolism. Proteins placed by automatic annotation (unreviewed entries).

Sub-pathway: AMP from IMP
Step 1 of 2: adenylosuccinate synthase (EC 6.3.4.4). Genes: purA (DN062_14240, A0A364NJ39)
  IMP + L-aspartate + GTP = N(6)-(1,2-dicarboxyethyl)-AMP + GDP + phosphate + 2 H(+) [RHEA:15753]
Step 2 of 2: adenylosuccinate lyase (EC 4.3.2.2). Genes: DN062_03055 (A0A364NQH2)
  N(6)-(1,2-dicarboxyethyl)-AMP = fumarate + AMP [RHEA:16853]
  (2S)-2-[5-amino-1-(5-phospho-beta-D-ribosyl)imidazole-4-carboxamido]succinate = 5-amino-1-(5-phospho-beta-D-ribosyl)imidazole-4-carboxamide + fumarate [RHEA:23920]
